Riboflavin metabolism - Dokdonella koreensis
KEGG pathway dko00740
Organism: Dokdonella koreensis (Prokaryotes > Bacteria > other Gammaproteobacteria > Dokdonella)
Derived from the reference map by orthology, which does not show that the pathway is active here.
Class: Metabolism > Metabolism of cofactors and vitamins

[Riboflavin biosynthesis, plants and bacteria, GTP => riboflavin/FMN/FAD (module M00125, complete in this genome)]
(1) GTP => 2,5-Diamino-6-(5-phospho-D-ribosylamino)pyrimidin-4(3H)-one. GTP + 4 H2O <=> Formate + 2,5-Diamino-6-(5-phospho-D-ribosylamino)pyrimidin-4(3H)-one + 2 Orthophosphate (R00425, EC 3.5.4.25). Catalysed by 3,4-dihydroxy 2-butanone 4-phosphate synthase / GTP cyclohydrolase II: I596_634.
(2) 2,5-Diamino-6-(5-phospho-D-ribosylamino)pyrimidin-4(3H)-one => 5-Amino-6-(5'-phosphoribosylamino)uracil. 2,5-Diamino-6-(5-phospho-D-ribosylamino)pyrimidin-4(3H)-one + H2O <=> 5-Amino-6-(5'-phosphoribosylamino)uracil + Ammonia (R03459, EC 3.5.4.26). Catalysed by diaminohydroxyphosphoribosylaminopyrimidine deaminase / 5-amino-6-(5-phosphoribosylamino)uracil reductase: I596_632.
(3) 5-Amino-6-(5'-phosphoribosylamino)uracil => 5-Amino-6-(5'-phospho-D-ribitylamino)uracil. 5-Amino-6-(5'-phospho-D-ribitylamino)uracil + NADP+ <=> 5-Amino-6-(5'-phosphoribosylamino)uracil + NADPH + H+ (R03458, EC 1.1.1.193). Catalysed by diaminohydroxyphosphoribosylaminopyrimidine deaminase / 5-amino-6-(5-phosphoribosylamino)uracil reductase: I596_632.
(4) 5-Amino-6-(5'-phospho-D-ribitylamino)uracil => 5-Amino-6-(1-D-ribitylamino)uracil. 5-Amino-6-(5'-phospho-D-ribitylamino)uracil + H2O <=> 5-Amino-6-(1-D-ribitylamino)uracil + Orthophosphate (R07280, EC 3.1.3.104). Catalysed by FMN hydrolase / 5-amino-6-(5-phospho-D-ribitylamino)uracil phosphatase: I596_2901.
(5) New starting compound: D-Ribulose 5-phosphate => L-3,4-Dihydroxybutan-2-one 4-phosphate. D-Ribulose 5-phosphate <=> L-3,4-Dihydroxybutan-2-one 4-phosphate + Formate (R07281, EC 4.1.99.12). Catalysed by 3,4-dihydroxy 2-butanone 4-phosphate synthase / GTP cyclohydrolase II: I596_634.
(6) 5-Amino-6-(1-D-ribitylamino)uracil + L-3,4-Dihydroxybutan-2-one 4-phosphate => 6,7-Dimethyl-8-(D-ribityl)lumazine. 5-Amino-6-(1-D-ribitylamino)uracil + L-3,4-Dihydroxybutan-2-one 4-phosphate <=> 6,7-Dimethyl-8-(D-ribityl)lumazine + 2 H2O + Orthophosphate (R04457, EC 2.5.1.78). Catalysed by 6,7-dimethyl-8-ribityllumazine synthase: I596_635.
(7) 6,7-Dimethyl-8-(D-ribityl)lumazine => Riboflavin. 2 6,7-Dimethyl-8-(D-ribityl)lumazine <=> Riboflavin + 5-Amino-6-(1-D-ribitylamino)uracil (R00066, EC 2.5.1.9). Catalysed by riboflavin synthase: I596_633.
(8) Riboflavin => FMN. ATP + Riboflavin <=> ADP + FMN (R00549, EC 2.7.1.26). Catalysed by riboflavin kinase / FMN adenylyltransferase: I596_2329.
(9) FMN => FAD. ATP + FMN <=> Diphosphate + FAD (R00161, EC 2.7.7.2). Catalysed by riboflavin kinase / FMN adenylyltransferase: I596_2329.

[Further reactions]
- FMN => Riboflavin. FMN + H2O <=> Riboflavin + Orthophosphate (R00548, EC 3.1.3.102). Catalysed by FMN hydrolase / 5-amino-6-(5-phospho-D-ribitylamino)uracil phosphatase: I596_2901.
- Dimethylallyl diphosphate => Dimethylallyl phosphate. Dimethylallyl diphosphate + H2O <=> Dimethylallyl phosphate + Orthophosphate (R12896, EC 3.6.1.-). Catalysed by ADP-ribose diphosphatase: I596_1932.

[Modules complete in this genome]
- Riboflavin biosynthesis, plants and bacteria, GTP => riboflavin/FMN/FAD (M00125)
